Organism: Lasiodiplodia theobromae. Proteins placed by automatic annotation (unreviewed entries).

Member: UDP-N-acetylglucosamine--dolichyl-phosphate N-acetylglucosaminephosphotransferase (EC 2.7.8.15). Genes: ALG7 (DBV05_g4514, A0A5N5DHG0)
  a di-trans,poly-cis-dolichyl phosphate + UDP-N-acetyl-alpha-D-glucosamine = an N-acetyl-alpha-D-glucosaminyl-diphospho-di-trans,poly-cis-dolichol + UMP [RHEA:13289]
Member: dolichyldiphosphatase (EC 3.6.1.43). Genes: 17E5.220 (DBV05_g135, A0A5N5DSU6)
  a di-trans,poly-cis-dolichyl diphosphate + H2O = a di-trans,poly-cis-dolichyl phosphate + phosphate + H(+) [RHEA:14385]
Member: dolichyl-phosphate-mannose--protein mannosyltransferase (EC 2.4.1.109). Genes: PMT1 (DBV05_g870, A0A5N5DRI3)
  a di-trans,poly-cis-dolichyl beta-D-mannosyl phosphate + L-seryl-[protein] = 3-O-(alpha-D-mannosyl)-L-seryl-[protein] + a di-trans,poly-cis-dolichyl phosphate + H(+) [RHEA:17377]
  a di-trans,poly-cis-dolichyl beta-D-mannosyl phosphate + L-threonyl-[protein] = 3-O-(alpha-D-mannosyl)-L-threonyl-[protein] + a di-trans,poly-cis-dolichyl phosphate + H(+) [RHEA:53396]
Member: dolichyl-phosphate beta-D-mannosyltransferase (EC 2.4.1.83). Genes: DPM1 (DBV05_g4189, A0A5N5DJR5)
  a di-trans,poly-cis-dolichyl phosphate + GDP-alpha-D-mannose = a di-trans,poly-cis-dolichyl beta-D-mannosyl phosphate + GDP [RHEA:21184]
Member: dolichyl-diphosphooligosaccharide--protein glycotransferase (EC 2.4.99.18). Genes: stt3 (DBV05_g7334, A0A5N5D860)
  a di-trans,poly-cis-dolichyl diphosphooligosaccharide + L-asparaginyl-[protein] = N(4)-(oligosaccharide-(1->4)-N-acetyl-beta-D-glucosaminyl-(1->4)-N-acetyl-beta-D-glucosaminyl)-L-asparaginyl-[protein] + a di-trans,poly-cis-dolichyl diphosphate + H(+) [RHEA:22980]
Member: GDP-Man:Man1GlcNAc2-PP-dolichol alpha-1,3-mannosyltransferase (EC 2.4.1.132); GDP-Man:Man2GlcNAc2-PP-dolichol alpha-1,6-mannosyltransferase (EC 2.4.1.257). Genes: alg-2 (DBV05_g46, A0A5N5DTN1)
  a beta-D-Man-(1->4)-beta-D-GlcNAc-(1->4)-alpha-D-GlcNAc-diphospho-di-trans,poly-cis-dolichol + GDP-alpha-D-mannose = an alpha-D-Man-(1->3)-beta-D-Man-(1->4)-beta-D-GlcNAc-(1->4)-alpha-D-GlcNAc-diphospho-di-trans,poly-cis-dolichol + GDP + H(+) [RHEA:29515]
  an alpha-D-Man-(1->3)-beta-D-Man-(1->4)-beta-D-GlcNAc-(1->4)-alpha-D-GlcNAc-diphospho-di-trans,poly-cis-dolichol + GDP-alpha-D-mannose = an alpha-D-Man-(1->3)-[alpha-D-Man-(1->6)]-beta-D-Man-(1->4)-beta-D-GlcNAc-(1->4)-alpha-D-GlcNAc-diphospho-di-trans,poly-cis-dolichol + GDP + H(+) [RHEA:29519]
Member: GDP-Man:Man3GlcNAc2-PP-dolichol alpha-1,2-mannosyltransferase (EC 2.4.1.131). Genes: alg-11 (DBV05_g7010, A0A5N5D923)
  an alpha-D-Man-(1->3)-[alpha-D-Man-(1->6)]-beta-D-Man-(1->4)-beta-D-GlcNAc-(1->4)-alpha-D-GlcNAc-diphospho-di-trans,poly-cis-dolichol + 2 GDP-alpha-D-mannose = an alpha-D-Man-(1->2)-alpha-D-Man-(1->2)-alpha-D-Man-(1->3)-[alpha-D-Man-(1->6)]-beta-D-Man-(1->4)-beta-D-GlcNAc-(1->4)-alpha-D-GlcNAc-diphospho-di-trans,poly-cis-dolichol + 2 GDP + 2 H(+) [RHEA:29523]
Member: dolichyl-P-Man:Man5GlcNAc2-PP-dolichol alpha-1,3-mannosyltransferase (EC 2.4.1.258). Genes: alg-3 (DBV05_g5895, A0A5N5DC79)
  an alpha-D-Man-(1->2)-alpha-D-Man-(1->2)-alpha-D-Man-(1->3)-[alpha-D-Man-(1->6)]-beta-D-Man-(1->4)-beta-D-GlcNAc-(1->4)-alpha-D-GlcNAc-diphospho-di-trans,poly-cis-dolichol + a di-trans,poly-cis-dolichyl beta-D-mannosyl phosphate = an alpha-D-Man-(1->2)-alpha-D-Man-(1->2)-alpha-D-Man-(1->3)-[alpha-D-Man-(1->3)-alpha-D-Man-(1->6)]-beta-D-Man-(1->4)-beta-D-GlcNAc-(1->4)-alpha-D-GlcNAc-diphospho-di-trans,poly-cis-dolichol + a di-trans,poly-cis-dolichyl phosphate + H(+) [RHEA:29527]
Member: dolichyl-P-Man:Man7GlcNAc2-PP-dolichol alpha-1,6-mannosyltransferase (EC 2.4.1.260). Genes: Alg12 (DBV05_g3471, A0A5N5DIN6)
  an alpha-D-Man-(1->2)-alpha-D-Man-(1->2)-alpha-D-Man-(1->3)-[alpha-D-Man-(1->2)-alpha-D-Man-(1->3)-alpha-D-Man-(1->6)]-beta-D-Man-(1->4)-beta-D-GlcNAc-(1->4)-alpha-D-GlcNAc-diphospho-di-trans,poly-cis-dolichol + a di-trans,poly-cis-dolichyl beta-D-mannosyl phosphate = an alpha-D-Man-(1->2)-alpha-D-Man-(1->2)-alpha-D-Man-(1->3)-[alpha-D-Man-(1->2)-alpha-D-Man-(1->3)-[alpha-D-Man-(1->6)]-alpha-D-Man-(1->6)]-beta-D-Man-(1->4)-beta-D-GlcNAc-(1->4)-alpha-D-GlcNAc-diphospho-di-trans,poly-cis-dolichol + a di-trans,poly-cis-dolichyl phosphate + H(+) [RHEA:29535]
Member: dolichyl-P-Glc:Glc2Man9GlcNAc2-PP-dolichol alpha-1,2-glucosyltransferase (EC 2.4.1.256). Genes: alg10 (DBV05_g6294, A0A5N5DBY8)
  an alpha-D-Glc-(1->3)-alpha-D-Glc-(1->3)-alpha-D-Man-(1->2)-alpha-D-Man-(1->2)-alpha-D-Man-(1->3)-[alpha-D-Man-(1->2)-alpha-D-Man-(1->3)-[alpha-D-Man-(1->2)-alpha-D-Man-(1->6)]-alpha-D-Man-(1->6)]-beta-D-Man-(1->4)-beta-D-GlcNAc-(1->4)-alpha-D-GlcNAc-diphospho-di-trans,poly-cis-dolichol + a di-trans,poly-cis-dolichyl beta-D-glucosyl phosphate = a alpha-D-Glc-(1->2)-alpha-D-Glc-(1->3)-alpha-D-Glc-(1->3)-alpha-D-Man-(1->2)-alpha-D-Man-(1->2)-alpha-D-Man-(1->3)-[alpha-D-Man-(1->2)-alpha-D-Man-(1->3)-[alpha-D-Man-(1->2)-alpha-D-Man-(1->6)]-alpha-D-Man-(1->6)]-beta-D-Man-(1->4)-beta-D-GlcNAc-(1->4)-alpha-D-GlcNAc-diphospho-di-trans,poly-cis-dolichol + a di-trans,poly-cis-dolichyl phosphate + H(+) [RHEA:29543]
Member: dolichyl-P-Glc:Glc1Man9GlcNAc2-PP-dolichol alpha-1,3-glucosyltransferase (EC 2.4.1.265). Genes: alg-8 (DBV05_g4157, A0A5N5DHX9)
  an alpha-D-Glc-(1->3)-alpha-D-Man-(1->2)-alpha-D-Man-(1->2)-alpha-D-Man-(1->3)-[alpha-D-Man-(1->2)-alpha-D-Man-(1->3)-[alpha-D-Man-(1->2)-alpha-D-Man-(1->6)]-alpha-D-Man-(1->6)]-beta-D-Man-(1->4)-beta-D-GlcNAc-(1->4)-alpha-D-GlcNAc-diphospho-di-trans,poly-cis-dolichol + a di-trans,poly-cis-dolichyl beta-D-glucosyl phosphate = an alpha-D-Glc-(1->3)-alpha-D-Glc-(1->3)-alpha-D-Man-(1->2)-alpha-D-Man-(1->2)-alpha-D-Man-(1->3)-[alpha-D-Man-(1->2)-alpha-D-Man-(1->3)-[alpha-D-Man-(1->2)-alpha-D-Man-(1->6)]-alpha-D-Man-(1->6)]-beta-D-Man-(1->4)-beta-D-GlcNAc-(1->4)-alpha-D-GlcNAc-diphospho-di-trans,poly-cis-dolichol + a di-trans,poly-cis-dolichyl phosphate + H(+) [RHEA:31307]
Member: ditrans,polycis-polyprenyl diphosphate synthase [(2E,6E)-farnesyl diphosphate specific] (EC 2.5.1.87). Genes: NUS1 (DBV05_g3530, A0A5N5DIV4)
  n isopentenyl diphosphate + (2E,6E)-farnesyl diphosphate = a di-trans,poly-cis-polyprenyl diphosphate + n diphosphate [RHEA:53008]
Member: dolichyl-phosphate-mannose--protein mannosyltransferase (EC 2.4.1.109). Genes: PMT4 (DBV05_g7411, A0A5N5D8M9), PMT2 (DBV05_g1808, A0A5N5DNS9)
  a di-trans,poly-cis-dolichyl beta-D-mannosyl phosphate + L-threonyl-[protein] = 3-O-(alpha-D-mannosyl)-L-threonyl-[protein] + a di-trans,poly-cis-dolichyl phosphate + H(+) [RHEA:53396]
  a di-trans,poly-cis-dolichyl beta-D-mannosyl phosphate + L-seryl-[protein] = 3-O-(alpha-D-mannosyl)-L-seryl-[protein] + a di-trans,poly-cis-dolichyl phosphate + H(+) [RHEA:17377]
Member: mannosyl-oligosaccharide 1,2-alpha-mannosidase (EC 3.2.1.113). Genes: MNS1 (DBV05_g9753, A0A5N5D1K9), mns1B_0 (DBV05_g2391, A0A5N5DNW4)
  N(4)-(alpha-D-Man-(1->2)-alpha-D-Man-(1->2)-alpha-D-Man-(1->3)-[alpha-D-Man-(1->2)-alpha-D-Man-(1->3)-[alpha-D-Man-(1->2)-alpha-D-Man-(1->6)]-alpha-D-Man-(1->6)]-beta-D-Man-(1->4)-beta-D-GlcNAc-(1->4)-beta-D-GlcNAc)-L-asparaginyl-[protein] (N-glucan mannose isomer 9A1,2,3B1,2,3) + 4 H2O = N(4)-(alpha-D-Man-(1->3)-[alpha-D-Man-(1->3)-[alpha-D-Man-(1->6)]-alpha-D-Man-(1->6)]-beta-D-Man-(1->4)-beta-D-GlcNAc-(1->4)-beta-D-GlcNAc)-L-asparaginyl-[protein] (N-glucan mannose isomer 5A1,2) + 4 beta-D-mannose [RHEA:56008]
  N(4)-(alpha-D-Man-(1->2)-alpha-D-Man-(1->2)-alpha-D-Man-(1->3)-[alpha-D-Man-(1->3)-[alpha-D-Man-(1->2)-alpha-D-Man-(1->6)]-alpha-D-Man-(1->6)]-beta-D-Man-(1->4)-beta-D-GlcNAc-(1->4)-beta-D-GlcNAc)-L-asparaginyl-[protein] (N-glucan mannose isomer 8A1,2,3B1,3) + 3 H2O = N(4)-(alpha-D-Man-(1->3)-[alpha-D-Man-(1->3)-[alpha-D-Man-(1->6)]-alpha-D-Man-(1->6)]-beta-D-Man-(1->4)-beta-D-GlcNAc-(1->4)-beta-D-GlcNAc)-L-asparaginyl-[protein] (N-glucan mannose isomer 5A1,2) + 3 beta-D-mannose [RHEA:56028]
Member: mannosyl-oligosaccharide 1,2-alpha-mannosidase (EC 3.2.1.113). Genes: mns1B_1 (DBV05_g12466, A0A5N5CU38), MSDC_0 (DBV05_g2647, A0A5N5DM82)
  N(4)-(alpha-D-Man-(1->2)-alpha-D-Man-(1->2)-alpha-D-Man-(1->3)-[alpha-D-Man-(1->3)-[alpha-D-Man-(1->2)-alpha-D-Man-(1->6)]-alpha-D-Man-(1->6)]-beta-D-Man-(1->4)-beta-D-GlcNAc-(1->4)-beta-D-GlcNAc)-L-asparaginyl-[protein] (N-glucan mannose isomer 8A1,2,3B1,3) + 3 H2O = N(4)-(alpha-D-Man-(1->3)-[alpha-D-Man-(1->3)-[alpha-D-Man-(1->6)]-alpha-D-Man-(1->6)]-beta-D-Man-(1->4)-beta-D-GlcNAc-(1->4)-beta-D-GlcNAc)-L-asparaginyl-[protein] (N-glucan mannose isomer 5A1,2) + 3 beta-D-mannose [RHEA:56028]
  N(4)-(alpha-D-Man-(1->2)-alpha-D-Man-(1->2)-alpha-D-Man-(1->3)-[alpha-D-Man-(1->2)-alpha-D-Man-(1->3)-[alpha-D-Man-(1->2)-alpha-D-Man-(1->6)]-alpha-D-Man-(1->6)]-beta-D-Man-(1->4)-beta-D-GlcNAc-(1->4)-beta-D-GlcNAc)-L-asparaginyl-[protein] (N-glucan mannose isomer 9A1,2,3B1,2,3) + 4 H2O = N(4)-(alpha-D-Man-(1->3)-[alpha-D-Man-(1->3)-[alpha-D-Man-(1->6)]-alpha-D-Man-(1->6)]-beta-D-Man-(1->4)-beta-D-GlcNAc-(1->4)-beta-D-GlcNAc)-L-asparaginyl-[protein] (N-glucan mannose isomer 5A1,2) + 4 beta-D-mannose [RHEA:56008]
Other members. Genes: Man1b1_0 (DBV05_g12423, A0A5N5CU98), MAN1B1 (DBV05_g12328, A0A5N5CUH7), dpm2 (DBV05_g11225, A0A5N5CXN0), Rpn2 (DBV05_g10763, A0A5N5CYY5), Edem1 (DBV05_g10422, A0A5N5CZU9), ALG6 (DBV05_g8769, A0A5N5D4T2), alg9 (DBV05_g7265, A0A5N5D8R5), MNS2 (DBV05_g6063, A0A5N5DBQ7), Man1b1_1 (DBV05_g6639, A0A5N5DC40), UGGT1 (DBV05_g5831, A0A5N5DCD1), MSDC_1 (DBV05_g5200, A0A5N5DEH9), dpm-3 (DBV05_g4299, A0A5N5DH64), dad1 (DBV05_g3610, A0A5N5DIS3), DBV05_g3036 (A0A5N5DKK4), OST1 (DBV05_g1463, A0A5N5DQH5), wbp1 (DBV05_g1239, A0A5N5DQP4)

Pathway: protein glycosylation (protein modification) in Lasiodiplodia theobromae.
